Thiamine biosynthesis in Ferroglobus placidus DSM 10642

Genome GCF_000025505.1 (Euryarchaeota); 7 of 11 orthologous groups present.

- ThiC, 4-amino-2-methyl-5-hydroxymethylpyrimidine (HMP) synthase ThiC (COG0422; EC 4.1.99.17): FERP_RS12480 (WP_012966936.1, 428 aa)
- ThiD, Hydroxymethylpyrimidine/phosphomethylpyrimidine kinase (COG0351; EC 2.7.1.49;EC 2.7.4.7): FERP_RS10755 (WP_012966611.1, 251 aa)
- ThiS, Sulfur carrier protein ThiS (COG2104): FERP_RS11290 (WP_012966716.1, 80 aa)
- ThiE, Thiamine monophosphate synthase (COG0352; EC 2.5.1.3): FERP_RS01220 (WP_244403215.1, 204 aa)
- ThiI, Adenylyl- and sulfurtransferase ThiI (COG0301; EC 2.8.1.4): FERP_RS10170 (WP_012966501.1, 369 aa)
- ThiH, 2-iminoacetate synthase ThiH (COG1060; EC 4.1.99.19): FERP_RS00010 (WP_012964543.1, 320 aa), FERP_RS00015 (WP_012964544.1, 339 aa), FERP_RS09500 (WP_012966371.1, 332 aa), FERP_RS09510 (WP_012966373.1, 342 aa)
- ThiL, Thiamine monophosphate kinase (COG0611; EC 2.7.4.16): FERP_RS11255 (WP_012966709.1, 301 aa)
Not found in this genome: ThiG (COG2022), ThiM (COG2145), ThiN (COG1564), ThiR (COG1992)
